Mismatch repair - Ochrobactrum quorumnocens
KEGG pathway och03430
Organism: Ochrobactrum quorumnocens (Prokaryotes > Bacteria > Alphaproteobacteria > Ochrobactrum)
The steps and any description are KEGG's general ones. This genome's genes are matched to them by orthology.
Class: Genetic Information Processing > Replication and repair

[Genes]
* mutS (CES85_0162): DNA mismatch repair protein MutS [K03555]
* mutL (CES85_4801): DNA mismatch repair MutL family protein [K03572]
* CES85_1549: description family protein [K03657; EC 5.6.2.4]
* xseA (CES85_4861): exodeoxyribonuclease VII, large subunit [K03601; EC 3.1.11.6]
* xseB (CES85_0482): exodeoxyribonuclease VII, small subunit [K03602; EC 3.1.11.6]
* recJ (CES85_1410): single-stranded-DNA-specific exonuclease RecJ [K07462; EC 3.1.-.-]
* ssb4 (CES85_1237): single-stranded DNA-binding protein [K03111]
* CES85_0883: DNA polymerase III, alpha subunit subfamily [K02337; EC 2.7.7.7]
* CES85_1039: DNA polymerase III, beta subunit [K02338; EC 2.7.7.7]
* CES85_0002: DNA polymerase III, beta subunit [K02338; EC 2.7.7.7]
* dnaX (CES85_0019): DNA polymerase III, subunit gamma and tau [K02343; EC 2.7.7.7]
* holA (CES85_2573): DNA polymerase III, delta subunit [K02340; EC 2.7.7.7]
* CES85_1111: DNA polymerase III, delta subunit [K02341; EC 2.7.7.7]
* dnaQ (CES85_2591): DNA polymerase III, epsilon subunit [K02342; EC 2.7.7.7]
* CES85_5214: exonuclease family protein [K02342; EC 2.7.7.7]
* CES85_4176: exonuclease, DNA polymerase III, epsilon subunit family domain protein [K02342; EC 2.7.7.7]
* CES85_4345: exonuclease family protein [K02342; EC 2.7.7.7]
* CES85_0725: DNA polymerase III chi subunit, HolC family protein [K02339; EC 2.7.7.7]
* ligA (CES85_1558): DNA ligase, NAD-dependent [K01972; EC 6.5.1.2]
* CES85_1092: D12 class N6 adenine-specific DNA methyltransferase family protein [K06223; EC 2.1.1.72]
* CES85_1093: D12 class N6 adenine-specific DNA methyltransferase family protein [K06223; EC 2.1.1.72]
